Organism: Avicennia marina
Source: MapMan bin assignment (PLAZA 5.0)

Genes assigned to this bin (2):
- MSTRG.11858
- MSTRG.25749

MapMan bin: Vesicle trafficking > post-Golgi trafficking > clathrin coated vesicle (CCV) machinery > AP-4 vacuole cargo adaptor complex > large subunit epsilon (AP4E)
Identifier: 22.3.1.5.1
Parent bin: Vesicle trafficking > post-Golgi trafficking > clathrin coated vesicle (CCV) machinery > AP-4 vacuole cargo adaptor complex
